Citrate cycle (TCA cycle) in Pleurocapsa sp. PCC 7327
Subsystem of KBase model GCF_000317025.1, a genome-scale metabolic model of Pleurocapsa sp. PCC 7327. It holds 8 reactions and 7 genes.
The model file names no subsystems; reactions are grouped by the subsystem or pathway that their identifiers have in BiGG, VMH, KEGG or MetaCyc, so a group may be only a fragment of its pathway.

- NAD + L-Malate <-> NADH + Oxaloacetate + H+ in the cytosol. (S)-malate:NAD+ oxidoreductase (EC 1.1.1.299, 1.1.1.37), encoded by PLE7327_RS09245.
- H2O + Acetyl-CoA + Oxaloacetate -> CoA + H+ + Citrate in the cytosol. acetyl-CoA:oxaloacetate C-acetyltransferase (thioester-hydrolysing) (EC 2.3.3.1, 2.3.3.16, 2.3.3.3), encoded by PLE7327_RS15830.
- Citrate <-> H2O + cis-Aconitate in the cytosol. citrate hydro-lyase (cis-aconitate-forming) (EC 4.2.1.3, 4.2.1.4), encoded by PLE7327_RS07840.
- Isocitrate <-> H2O + cis-Aconitate in the cytosol. isocitrate hydro-lyase (cis-aconitate-forming) (EC 4.2.1.3), encoded by PLE7327_RS07840.
- ATP + CoA + Succinate <-> ADP + Phosphate + Succinyl-CoA in the cytosol. Succinate:CoA ligase (ADP-forming) (EC 6.2.1.5), encoded by PLE7327_RS02810 and PLE7327_RS02805.
- L-Malate <-> H2O + Fumarate in the cytosol. (S)-malate hydro-lyase (fumarate-forming) (EC 4.2.1.2), encoded by PLE7327_RS10935.
- NADP + Isocitrate <-> NADPH + H+ + Oxalosuccinate in the cytosol. Isocitrate:NADP+ oxidoreductase (decarboxylating) (EC 1.1.1.42), encoded by PLE7327_RS14745.
- H+ + Oxalosuccinate -> CO2 + 2-Oxoglutarate in the cytosol. oxalosuccinate carboxy-lyase (2-oxoglutarate-forming) (EC 1.1.1.42, 4.1.1.-), encoded by PLE7327_RS14745.